A KEGG organism pathway
Organism: Limnobaculum parvum (Prokaryotes > Bacteria > Enterobacteria > Limnobaculum)
Derived from the reference map by orthology, which does not show that the pathway is active here.

[Reactions]
  Phenylpyruvate <=> L-Phenylalanine. L-Phenylalanine + 2-Oxoglutarate <=> Phenylpyruvate + L-Glutamate (R00694, EC 2.6.1.1, 2.6.1.57, 2.6.1.9). Catalysed by aspartate aminotransferase: HYN51_00050; histidinol-phosphate aminotransferase: HYN51_14770, HYN51_02705; aromatic-amino-acid transaminase: HYN51_02615.
  2-Phenylacetamide => Phenylacetic acid. 2-Phenylacetamide + H2O <=> Phenylacetic acid + Ammonia (R02540, EC 3.5.1.4). Catalysed by amidase: HYN51_06555.

Name of this pathway: Phenylalanine metabolism - Limnobaculum parvum
KEGG pathway lpv00360
Class: Metabolism > Amino acid metabolism
